A KEGG organism pathway
Organism: Cupriavidus malaysiensis (Prokaryotes > Bacteria > Betaproteobacteria > Cupriavidus)
The steps and any description are KEGG's general ones. This genome's genes are matched to them by orthology.
Only part of this genome's gene assignments is listed here.

[Interactions and regulation (reference wiring, genes placed by orthology)]
- BKK80_17850 [MMAB] activates Cob(II)alamin by binding.

[Genes]
- BKK80_02465: 5-methyltetrahydrofolate--homocysteine methyltransferase [K00548; EC 2.1.1.13]
- BKK80_17850: ATP:cob(I)alamin adenosyltransferase [K00798; EC 2.5.1.17]

The pathway described above: Cobalamin transport and metabolism - Cupriavidus malaysiensis
KEGG pathway cup04980
Class: Organismal Systems > Digestive system
